Organism: Fictibacillus arsenicus. Proteins placed by automatic annotation (unreviewed entries).

Sub-pathway: chorismate from D-erythrose 4-phosphate and phosphoenolpyruvate
Step 2 of 7: 3-dehydroquinate synthase (EC 4.2.3.4). Genes: aroB (ABE41_010990, A0A1B1Z599)
  7-phospho-2-dehydro-3-deoxy-D-arabino-heptonate = 3-dehydroquinate + phosphate [RHEA:21968]
Step 3 of 7: 3-dehydroquinate dehydratase (EC 4.2.1.10). Genes: aroQ (ABE41_012625, A0A1B1Z5Y3)
  3-dehydroquinate = 3-dehydroshikimate + H2O [RHEA:21096]
Step 4 of 7: shikimate dehydrogenase (NADP(+)) (EC 1.1.1.25). Genes: aroE (ABE41_013330, A0A1B1Z6A8)
  shikimate + NADP(+) = 3-dehydroshikimate + NADPH + H(+) [RHEA:17737]
Step 5 of 7: shikimate kinase (EC 2.7.1.71). Genes: aroK (ABE41_012715, A0A1B1Z5W8)
  shikimate + ATP = 3-phosphoshikimate + ADP + H(+) [RHEA:13121]
Step 6 of 7: 3-phosphoshikimate 1-carboxyvinyltransferase (EC 2.5.1.19). Genes: aroA (ABE41_011000, A0A1B1Z512)
  3-phosphoshikimate + phosphoenolpyruvate = 5-O-(1-carboxyvinyl)-3-phosphoshikimate + phosphate [RHEA:21256]
Step 7 of 7: chorismate synthase (EC 4.2.3.5). Genes: aroC (ABE41_010985, A0A1B1Z4V6)
  5-O-(1-carboxyvinyl)-3-phosphoshikimate = chorismate + phosphate [RHEA:21020]

Pathway: chorismate biosynthesis (metabolic intermediate biosynthesis) in Fictibacillus arsenicus.
